Clusters of the STRING functional association network
Organism: Ophiocordyceps sp. camponotisaundersi

Steroid biosynthesis, and Sterol 24-C-methyltransferase activity: CP533_2918 (Fatty acid hydroxylase domain-containing protein); CP533_1501 (FAD-binding PCMH-type domain-containing protein); CP533_3939 (Fatty acid hydroxylase domain-containing protein); CP533_6668 (Uncharacterized protein); CP533_3712 (Importin N-terminal domain-containing protein); CP533_0979 (Uncharacterized protein); CP533_6482 (Uncharacterized protein); CP533_6429 (Uncharacterized protein); CP533_0937 (Fatty acid hydroxylase domain-containing protein); CP533_4062 (3Beta_HSD domain-containing protein); CP533_2800 (FAD-binding PCMH-type domain-containing protein); CP533_2219 (EXPERA domain-containing protein); CP533_0980 (Uncharacterized protein); CP533_6581 (3Beta_HSD domain-containing protein); CP533_3866 (Uncharacterized protein); CP533_3552 (Uncharacterized protein); CP533_6355 (Ceramide very long chain fatty acid hydroxylase); CP533_3784 (Uncharacterized protein); CP533_5832 (Uncharacterized protein); CP533_3183 (Fatty acid hydroxylase domain-containing protein); CP533_1917 (Uncharacterized protein); CP533_5156 (Uncharacterized protein); CP533_0189 (Sterol 24-C-methyltransferase); CP533_5006 (Uncharacterized protein); CP533_2147 (Uncharacterized protein); CP533_5221 (Terpene cyclase/mutase family member)
Ergosterol biosynthetic process, and Sterol 24-C-methyltransferase activity: CP533_2918 (Fatty acid hydroxylase domain-containing protein); CP533_3939 (Fatty acid hydroxylase domain-containing protein); CP533_6668 (Uncharacterized protein); CP533_3712 (Importin N-terminal domain-containing protein); CP533_0979 (Uncharacterized protein); CP533_6482 (Uncharacterized protein); CP533_6429 (Uncharacterized protein); CP533_0937 (Fatty acid hydroxylase domain-containing protein); CP533_4062 (3Beta_HSD domain-containing protein); CP533_6581 (3Beta_HSD domain-containing protein); CP533_3552 (Uncharacterized protein); CP533_6355 (Ceramide very long chain fatty acid hydroxylase); CP533_5832 (Uncharacterized protein); CP533_3183 (Fatty acid hydroxylase domain-containing protein); CP533_1917 (Uncharacterized protein); CP533_5156 (Uncharacterized protein); CP533_0189 (Sterol 24-C-methyltransferase); CP533_5006 (Uncharacterized protein); CP533_2147 (Uncharacterized protein); CP533_5221 (Terpene cyclase/mutase family member)
Ergosterol biosynthetic process, and Sterol 24-C-methyltransferase activity: CP533_3939 (Fatty acid hydroxylase domain-containing protein); CP533_6668 (Uncharacterized protein); CP533_6482 (Uncharacterized protein); CP533_6429 (Uncharacterized protein); CP533_0937 (Fatty acid hydroxylase domain-containing protein); CP533_4062 (3Beta_HSD domain-containing protein); CP533_3552 (Uncharacterized protein); CP533_5832 (Uncharacterized protein); CP533_3183 (Fatty acid hydroxylase domain-containing protein); CP533_1917 (Uncharacterized protein); CP533_5156 (Uncharacterized protein); CP533_0189 (Sterol 24-C-methyltransferase); CP533_5006 (Uncharacterized protein); CP533_2147 (Uncharacterized protein); CP533_5221 (Terpene cyclase/mutase family member)
Ergosterol biosynthetic process, and Prenyltransferase and squalene oxidase repeat: CP533_6668 (Uncharacterized protein); CP533_5832 (Uncharacterized protein); CP533_3183 (Fatty acid hydroxylase domain-containing protein); CP533_1917 (Uncharacterized protein); CP533_2147 (Uncharacterized protein); CP533_5221 (Terpene cyclase/mutase family member)
Ergosterol biosynthetic process: CP533_3939 (Fatty acid hydroxylase domain-containing protein); CP533_6482 (Uncharacterized protein); CP533_6429 (Uncharacterized protein); CP533_0937 (Fatty acid hydroxylase domain-containing protein); CP533_4062 (3Beta_HSD domain-containing protein)
Mixed, incl. Fructose metabolism, and SUMOylation of transcription cofactors: CP533_6956 (Amidohydro-rel domain-containing protein); CP533_1494 (Uncharacterized protein); CP533_3319 (Uncharacterized protein); CP533_1955 (Uncharacterized protein); CP533_1510 (Amidohydro-rel domain-containing protein); CP533_3937 (Aldedh domain-containing protein); CP533_6954 (Methyltransf_2 domain-containing protein); CP533_6921 (Uncharacterized protein); CP533_0481 (Aldehyde dehydrogenase); CP533_0451 (Aldedh domain-containing protein); CP533_4399 (Uncharacterized protein); CP533_4716 (Fe-ADH domain-containing protein); CP533_6652 (Uncharacterized protein); CP533_2335 (PKS_ER domain-containing protein); CP533_3412 (DLH domain-containing protein); CP533_5971 (Uncharacterized protein); CP533_2021 (AB hydrolase-1 domain-containing protein); CP533_5236 (FAD-binding PCMH-type domain-containing protein); CP533_4751 (Uncharacterized protein); CP533_4774 (Aldedh domain-containing protein); CP533_2811 (PKS_ER domain-containing protein); CP533_0375 (Aldedh domain-containing protein); CP533_6051 (Glutamate decarboxylase); CP533_0007 (Zn(2)-C6 fungal-type domain-containing protein); CP533_4074 (Uncharacterized protein); CP533_4856 (Uncharacterized protein); CP533_1451 (Uncharacterized protein); CP533_2763 (Aldo_ket_red domain-containing protein); CP533_6087 (Aldedh domain-containing protein); CP533_6456 (GMC_OxRdtase_N domain-containing protein); CP533_6413 (Uncharacterized protein); CP533_6454 (Uncharacterized protein); CP533_3426 (Uncharacterized protein); CP533_1235 (Peptidylprolyl isomerase); CP533_0132 (PKS_ER domain-containing protein); CP533_2158 (Uncharacterized protein); CP533_5409 (PKS_ER domain-containing protein); CP533_0130 (Aldo_ket_red domain-containing protein); CP533_5478 (FCP1 homology domain-containing protein); CP533_4252 (Uncharacterized protein); CP533_4967 (Uncharacterized protein); CP533_5218 (Amidohydro-rel domain-containing protein); CP533_6361 (Uncharacterized protein); CP533_0612 (Uncharacterized protein); CP533_2276 (Uncharacterized protein); CP533_2411 (MADS-box domain-containing protein); CP533_2500 (PKS_ER domain-containing protein); CP533_1252 (PKS_ER domain-containing protein); CP533_1743 (Aldedh domain-containing protein); CP533_1748 (Uncharacterized protein)
Mixed, incl. Fructose metabolism, and Alcohol dehydrogenase (NAD+) activity: CP533_6956 (Amidohydro-rel domain-containing protein); CP533_1494 (Uncharacterized protein); CP533_3319 (Uncharacterized protein); CP533_1510 (Amidohydro-rel domain-containing protein); CP533_3937 (Aldedh domain-containing protein); CP533_6954 (Methyltransf_2 domain-containing protein); CP533_6921 (Uncharacterized protein); CP533_0481 (Aldehyde dehydrogenase); CP533_0451 (Aldedh domain-containing protein); CP533_4399 (Uncharacterized protein); CP533_4716 (Fe-ADH domain-containing protein); CP533_6652 (Uncharacterized protein); CP533_3412 (DLH domain-containing protein); CP533_5971 (Uncharacterized protein); CP533_2021 (AB hydrolase-1 domain-containing protein); CP533_5236 (FAD-binding PCMH-type domain-containing protein); CP533_4751 (Uncharacterized protein); CP533_4774 (Aldedh domain-containing protein); CP533_2811 (PKS_ER domain-containing protein); CP533_0375 (Aldedh domain-containing protein); CP533_6051 (Glutamate decarboxylase); CP533_0007 (Zn(2)-C6 fungal-type domain-containing protein); CP533_4074 (Uncharacterized protein); CP533_4856 (Uncharacterized protein); CP533_6087 (Aldedh domain-containing protein); CP533_6456 (GMC_OxRdtase_N domain-containing protein); CP533_6413 (Uncharacterized protein); CP533_6454 (Uncharacterized protein); CP533_3426 (Uncharacterized protein); CP533_1235 (Peptidylprolyl isomerase); CP533_0132 (PKS_ER domain-containing protein); CP533_2158 (Uncharacterized protein); CP533_5409 (PKS_ER domain-containing protein); CP533_0130 (Aldo_ket_red domain-containing protein); CP533_4252 (Uncharacterized protein); CP533_4967 (Uncharacterized protein); CP533_5218 (Amidohydro-rel domain-containing protein); CP533_0612 (Uncharacterized protein); CP533_2276 (Uncharacterized protein); CP533_2500 (PKS_ER domain-containing protein); CP533_1252 (PKS_ER domain-containing protein); CP533_1743 (Aldedh domain-containing protein); CP533_1748 (Uncharacterized protein)
Mixed, incl. Fructose metabolism, and Alcohol dehydrogenase (NAD+) activity: CP533_1494 (Uncharacterized protein); CP533_3319 (Uncharacterized protein); CP533_3937 (Aldedh domain-containing protein); CP533_6954 (Methyltransf_2 domain-containing protein); CP533_6921 (Uncharacterized protein); CP533_0481 (Aldehyde dehydrogenase); CP533_0451 (Aldedh domain-containing protein); CP533_4399 (Uncharacterized protein); CP533_4716 (Fe-ADH domain-containing protein); CP533_6652 (Uncharacterized protein); CP533_5971 (Uncharacterized protein); CP533_2021 (AB hydrolase-1 domain-containing protein); CP533_4751 (Uncharacterized protein); CP533_4774 (Aldedh domain-containing protein); CP533_2811 (PKS_ER domain-containing protein); CP533_0375 (Aldedh domain-containing protein); CP533_6051 (Glutamate decarboxylase); CP533_0007 (Zn(2)-C6 fungal-type domain-containing protein); CP533_4074 (Uncharacterized protein); CP533_4856 (Uncharacterized protein); CP533_6456 (GMC_OxRdtase_N domain-containing protein); CP533_6413 (Uncharacterized protein); CP533_6454 (Uncharacterized protein); CP533_1235 (Peptidylprolyl isomerase); CP533_0132 (PKS_ER domain-containing protein); CP533_2158 (Uncharacterized protein); CP533_5409 (PKS_ER domain-containing protein); CP533_0130 (Aldo_ket_red domain-containing protein); CP533_4252 (Uncharacterized protein); CP533_4967 (Uncharacterized protein); CP533_0612 (Uncharacterized protein); CP533_2276 (Uncharacterized protein); CP533_2500 (PKS_ER domain-containing protein); CP533_1252 (PKS_ER domain-containing protein); CP533_1748 (Uncharacterized protein)
Mixed, incl. Ethanol oxidation, and Alcohol dehydrogenase (NAD+) activity: CP533_3319 (Uncharacterized protein); CP533_3937 (Aldedh domain-containing protein); CP533_6954 (Methyltransf_2 domain-containing protein); CP533_6921 (Uncharacterized protein); CP533_0481 (Aldehyde dehydrogenase); CP533_0451 (Aldedh domain-containing protein); CP533_4716 (Fe-ADH domain-containing protein); CP533_2021 (AB hydrolase-1 domain-containing protein); CP533_4751 (Uncharacterized protein); CP533_4774 (Aldedh domain-containing protein); CP533_2811 (PKS_ER domain-containing protein); CP533_0375 (Aldedh domain-containing protein); CP533_6051 (Glutamate decarboxylase); CP533_0007 (Zn(2)-C6 fungal-type domain-containing protein); CP533_4074 (Uncharacterized protein); CP533_4856 (Uncharacterized protein); CP533_6456 (GMC_OxRdtase_N domain-containing protein); CP533_6454 (Uncharacterized protein); CP533_2158 (Uncharacterized protein); CP533_4252 (Uncharacterized protein); CP533_2500 (PKS_ER domain-containing protein); CP533_1748 (Uncharacterized protein)
Mixed, incl. Alcohol dehydrogenase (NAD+) activity, and Cinnamyl alcohol dehydrogenase-like: CP533_6921 (Uncharacterized protein); CP533_4716 (Fe-ADH domain-containing protein); CP533_2021 (AB hydrolase-1 domain-containing protein); CP533_4751 (Uncharacterized protein); CP533_2811 (PKS_ER domain-containing protein); CP533_0007 (Zn(2)-C6 fungal-type domain-containing protein); CP533_4074 (Uncharacterized protein); CP533_4856 (Uncharacterized protein); CP533_6456 (GMC_OxRdtase_N domain-containing protein); CP533_6454 (Uncharacterized protein); CP533_2500 (PKS_ER domain-containing protein); CP533_1748 (Uncharacterized protein)
Alcohol dehydrogenase (NAD+) activity, and Thiamine pyrophosphate binding: CP533_4716 (Fe-ADH domain-containing protein); CP533_4751 (Uncharacterized protein); CP533_4074 (Uncharacterized protein); CP533_4856 (Uncharacterized protein); CP533_6456 (GMC_OxRdtase_N domain-containing protein)
Acetate metabolic process, and Valine catabolic process: CP533_3319 (Uncharacterized protein); CP533_0451 (Aldedh domain-containing protein); CP533_4774 (Aldedh domain-containing protein); CP533_0375 (Aldedh domain-containing protein); CP533_6051 (Glutamate decarboxylase); CP533_2158 (Uncharacterized protein); CP533_4252 (Uncharacterized protein)
Formation of xylulose-5-phosphate, and Pentitol metabolic process: CP533_4399 (Uncharacterized protein); CP533_6652 (Uncharacterized protein); CP533_5971 (Uncharacterized protein); CP533_6413 (Uncharacterized protein); CP533_1235 (Peptidylprolyl isomerase); CP533_0132 (PKS_ER domain-containing protein); CP533_5409 (PKS_ER domain-containing protein); CP533_0130 (Aldo_ket_red domain-containing protein); CP533_4967 (Uncharacterized protein); CP533_0612 (Uncharacterized protein); CP533_1252 (PKS_ER domain-containing protein)
L-arabinose catabolic process, and Glycerol catabolic process: CP533_4399 (Uncharacterized protein); CP533_5971 (Uncharacterized protein); CP533_1235 (Peptidylprolyl isomerase); CP533_0132 (PKS_ER domain-containing protein); CP533_5409 (PKS_ER domain-containing protein); CP533_0130 (Aldo_ket_red domain-containing protein)
Mixed, incl. Transcription factor, MADS-box, and Dullard phosphatase domain, eukaryotic: CP533_1955 (Uncharacterized protein); CP533_2335 (PKS_ER domain-containing protein); CP533_5478 (FCP1 homology domain-containing protein); CP533_6361 (Uncharacterized protein); CP533_2411 (MADS-box domain-containing protein)
Mixed, incl. Regulation of sister chromatid segregation, and Kinesins: CP533_5232 (Uncharacterized protein); CP533_5565 (WD_REPEATS_REGION domain-containing protein); CP533_3754 (Protein kinase domain-containing protein); CP533_0009 (Kinesin motor domain-containing protein); CP533_2365 (EB1 C-terminal domain-containing protein); CP533_6272 (PH domain-containing protein); CP533_5263 (Uncharacterized protein); CP533_6271 (ANAPC5 domain-containing protein); CP533_0639 (Protein kinase domain-containing protein); CP533_2944 (Uncharacterized protein); CP533_0741 (DOC domain-containing protein); CP533_4657 (Uncharacterized protein); CP533_3884 (WD_REPEATS_REGION domain-containing protein); CP533_6339 (Uncharacterized protein); CP533_3253 (Serine/threonine-protein kinase); CP533_3261 (WD_REPEATS_REGION domain-containing protein); CP533_4407 (TPR_REGION domain-containing protein); CP533_3696 (Uncharacterized protein); CP533_0315 (Uncharacterized protein); CP533_0721 (Cupin type-1 domain-containing protein); CP533_3234 (INCENP_ARK-bind domain-containing protein); CP533_4395 (Uncharacterized protein); CP533_4962 (Uncharacterized protein); CP533_4864 (Uncharacterized protein); CP533_2217 (Cyclin N-terminal domain-containing protein); CP533_6142 (Protein kinase domain-containing protein); CP533_5323 (Kinesin motor domain-containing protein); CP533_6629 (Uncharacterized protein); ALA1 (Alanine--tRNA ligase); CP533_2227 (Kinesin-like protein); CP533_0785 (Protein kinase domain-containing protein); CP533_2407 (Kinesin motor domain-containing protein); CP533_5453 (RING-type domain-containing protein); CP533_0676 (Uncharacterized protein); CP533_1413 (Uncharacterized protein); CP533_2249 (CAP-Gly domain-containing protein); CP533_2164 (Protein kinase domain-containing protein); CP533_0674 (Uncharacterized protein); CP533_1177 (HORMA domain-containing protein); CP533_5857 (CULLIN_2 domain-containing protein); CP533_5843 (Kinesin-like protein); CP533_5449 (UBIQUITIN_CONJUGAT_2 domain-containing protein); CP533_1242 (Cyclin-dependent kinases regulatory subunit); CP533_1628 (Uncharacterized protein); CP533_2119 (WD_REPEATS_REGION domain-containing protein); CP533_2292 (Uncharacterized protein); CP533_2072 (Kinesin motor domain-containing protein); CP533_1736 (Kinesin-like protein); CP533_5445 (Cyclin N-terminal domain-containing protein); CP533_2114 (Uncharacterized protein); CP533_5442 (Uncharacterized protein)
Mixed, incl. Anaphase-promoting complex, and Cyclin E associated events during G1/S transition: CP533_5565 (WD_REPEATS_REGION domain-containing protein); CP533_5263 (Uncharacterized protein); CP533_6271 (ANAPC5 domain-containing protein); CP533_0639 (Protein kinase domain-containing protein); CP533_2944 (Uncharacterized protein); CP533_0741 (DOC domain-containing protein); CP533_4657 (Uncharacterized protein); CP533_3884 (WD_REPEATS_REGION domain-containing protein); CP533_6339 (Uncharacterized protein); CP533_3253 (Serine/threonine-protein kinase); CP533_3261 (WD_REPEATS_REGION domain-containing protein); CP533_4407 (TPR_REGION domain-containing protein); CP533_0315 (Uncharacterized protein); CP533_0721 (Cupin type-1 domain-containing protein); CP533_3234 (INCENP_ARK-bind domain-containing protein); CP533_4395 (Uncharacterized protein); CP533_4962 (Uncharacterized protein); CP533_2217 (Cyclin N-terminal domain-containing protein); CP533_6142 (Protein kinase domain-containing protein); CP533_6629 (Uncharacterized protein); ALA1 (Alanine--tRNA ligase); CP533_0785 (Protein kinase domain-containing protein); CP533_5453 (RING-type domain-containing protein); CP533_0676 (Uncharacterized protein); CP533_1413 (Uncharacterized protein); CP533_2164 (Protein kinase domain-containing protein); CP533_1177 (HORMA domain-containing protein); CP533_5857 (CULLIN_2 domain-containing protein); CP533_5449 (UBIQUITIN_CONJUGAT_2 domain-containing protein); CP533_1242 (Cyclin-dependent kinases regulatory subunit); CP533_1628 (Uncharacterized protein); CP533_2119 (WD_REPEATS_REGION domain-containing protein); CP533_5445 (Cyclin N-terminal domain-containing protein); CP533_2114 (Uncharacterized protein); CP533_5442 (Uncharacterized protein)
Aldo/keto reductase family, and Cellular aldehyde metabolic process: CP533_2939 (Lactamase_B domain-containing protein); CP533_2383 (Uncharacterized protein); CP533_4823 (FAD-binding PCMH-type domain-containing protein); CP533_3308 (Aldo_ket_red domain-containing protein); CP533_3631 (Uncharacterized protein); CP533_1414 (Aldo_ket_red domain-containing protein); CP533_6474 (Lactoylglutathione lyase); CP533_4341 (Aldo_ket_red domain-containing protein); CP533_6014 (Formate dehydrogenase); CP533_6377 (Aldo_ket_red domain-containing protein); CP533_2744 (FAD-binding PCMH-type domain-containing protein); CP533_3789 (S-formylglutathione hydrolase); CP533_5434 (Aldo_ket_red domain-containing protein); CP533_2142 (Aldo_ket_red domain-containing protein); CP533_4876 (S-(hydroxymethyl)glutathione dehydrogenase); CP533_1890 (Pyridox_oxase_2 domain-containing protein); CP533_4282 (Aldo_ket_red domain-containing protein); CP533_6564 (Uncharacterized protein); CP533_2247 (ANK_REP_REGION domain-containing protein); CP533_1859 (DJ-1_PfpI domain-containing protein); CP533_5402 (Aldo_ket_red domain-containing protein)
Mixed, incl. alditol:NADP+ 1-oxidoreductase activity, and Methylglyoxal metabolic process: CP533_2939 (Lactamase_B domain-containing protein); CP533_2383 (Uncharacterized protein); CP533_4823 (FAD-binding PCMH-type domain-containing protein); CP533_3308 (Aldo_ket_red domain-containing protein); CP533_6474 (Lactoylglutathione lyase); CP533_6014 (Formate dehydrogenase); CP533_6377 (Aldo_ket_red domain-containing protein); CP533_2744 (FAD-binding PCMH-type domain-containing protein); CP533_3789 (S-formylglutathione hydrolase); CP533_5434 (Aldo_ket_red domain-containing protein); CP533_4876 (S-(hydroxymethyl)glutathione dehydrogenase); CP533_6564 (Uncharacterized protein); CP533_1859 (DJ-1_PfpI domain-containing protein); CP533_5402 (Aldo_ket_red domain-containing protein)
Mixed, incl. Methylglyoxal metabolic process, and Esterase-like: CP533_2939 (Lactamase_B domain-containing protein); CP533_4823 (FAD-binding PCMH-type domain-containing protein); CP533_6474 (Lactoylglutathione lyase); CP533_6014 (Formate dehydrogenase); CP533_3789 (S-formylglutathione hydrolase); CP533_4876 (S-(hydroxymethyl)glutathione dehydrogenase); CP533_1859 (DJ-1_PfpI domain-containing protein)
Anaphase-promoting complex, and Cyclin E associated events during G1/S transition: CP533_5565 (WD_REPEATS_REGION domain-containing protein); CP533_5263 (Uncharacterized protein); CP533_6271 (ANAPC5 domain-containing protein); CP533_0639 (Protein kinase domain-containing protein); CP533_0741 (DOC domain-containing protein); CP533_4657 (Uncharacterized protein); CP533_3884 (WD_REPEATS_REGION domain-containing protein); CP533_3253 (Serine/threonine-protein kinase); CP533_3261 (WD_REPEATS_REGION domain-containing protein); CP533_4407 (TPR_REGION domain-containing protein); CP533_0315 (Uncharacterized protein); CP533_4395 (Uncharacterized protein); CP533_4962 (Uncharacterized protein); CP533_2217 (Cyclin N-terminal domain-containing protein); CP533_6142 (Protein kinase domain-containing protein); CP533_6629 (Uncharacterized protein); ALA1 (Alanine--tRNA ligase); CP533_5453 (RING-type domain-containing protein); CP533_1413 (Uncharacterized protein); CP533_2164 (Protein kinase domain-containing protein); CP533_1177 (HORMA domain-containing protein); CP533_5857 (CULLIN_2 domain-containing protein); CP533_5449 (UBIQUITIN_CONJUGAT_2 domain-containing protein); CP533_1242 (Cyclin-dependent kinases regulatory subunit); CP533_1628 (Uncharacterized protein); CP533_2119 (WD_REPEATS_REGION domain-containing protein); CP533_5445 (Cyclin N-terminal domain-containing protein); CP533_5442 (Uncharacterized protein)
Vitamin B6 metabolic process, and Potassium Channels: CP533_4341 (Aldo_ket_red domain-containing protein); CP533_2142 (Aldo_ket_red domain-containing protein); CP533_1890 (Pyridox_oxase_2 domain-containing protein); CP533_4282 (Aldo_ket_red domain-containing protein); CP533_2247 (ANK_REP_REGION domain-containing protein)
Anaphase-promoting complex, and Inactivation of APC/C via direct inhibition of the APC/C complex: CP533_5565 (WD_REPEATS_REGION domain-containing protein); CP533_5263 (Uncharacterized protein); CP533_6271 (ANAPC5 domain-containing protein); CP533_0741 (DOC domain-containing protein); CP533_3884 (WD_REPEATS_REGION domain-containing protein); CP533_3261 (WD_REPEATS_REGION domain-containing protein); CP533_4407 (TPR_REGION domain-containing protein); CP533_0315 (Uncharacterized protein); CP533_4395 (Uncharacterized protein); CP533_4962 (Uncharacterized protein); CP533_5453 (RING-type domain-containing protein); CP533_1413 (Uncharacterized protein); CP533_1177 (HORMA domain-containing protein); CP533_5857 (CULLIN_2 domain-containing protein); CP533_5449 (UBIQUITIN_CONJUGAT_2 domain-containing protein); CP533_1628 (Uncharacterized protein); CP533_2119 (WD_REPEATS_REGION domain-containing protein)
Mixed, incl. CRAL/TRIO, N-terminal domain, and Utilization of Ketone Bodies: CP533_3209 (Uncharacterized protein); CP533_5340 (CRAL-TRIO domain-containing protein); CP533_4615 (CRAL-TRIO domain-containing protein); CP533_4755 (Uncharacterized protein); CP533_3190 (Uncharacterized protein); CP533_5426 (Uncharacterized protein); CP533_1632 (CRAL-TRIO domain-containing protein)
Terpenoid backbone biosynthesis, and FAD-binding, type PCMH, subdomain 2: CP533_2515 (Uncharacterized protein); CP533_6806 (Uncharacterized protein); CP533_4042 (Uncharacterized protein); CP533_4421 (Uncharacterized protein); CP533_3318 (Uncharacterized protein); CP533_2861 (Protein-S-isoprenylcysteine O-methyltransferase); CP533_1434 (Uncharacterized protein); CP533_6121 (Uncharacterized protein); CP533_6694 (Uncharacterized protein); CP533_6887 (FAD-binding PCMH-type domain-containing protein); CP533_4491 (Protein farnesyltransferase subunit beta); CP533_4562 (Uncharacterized protein); CP533_0715 (NTF2 domain-containing protein); CP533_4779 (FMN hydroxy acid dehydrogenase domain-containing protein); CP533_4268 (Alkyl transferase); CP533_2041 (FAD-binding PCMH-type domain-containing protein); CP533_4210 (Uncharacterized protein); CP533_4005 (Uncharacterized protein); CP533_4888 (Peptidase_M48 domain-containing protein); CP533_1937 (Uncharacterized protein); CP533_0679 (Mevalonate kinase); CP533_0733 (Uncharacterized protein); CP533_0580 (FAD-binding PCMH-type domain-containing protein); CP533_5876 (Uncharacterized protein); CP533_1110 (Uncharacterized protein); CP533_1798 (FAD-binding PCMH-type domain-containing protein); CP533_1161 (FAD-binding PCMH-type domain-containing protein); CP533_5306 (FAD-binding PCMH-type domain-containing protein); CP533_1105 (Uncharacterized protein); CP533_3533 (Uncharacterized protein); CP533_5944 (FAD-binding PCMH-type domain-containing protein); CP533_1715 (Nudix hydrolase domain-containing protein); CP533_2747 (Uncharacterized protein); CP533_4225 (3-hydroxy-3-methylglutaryl coenzyme A reductase); CP533_5192 (Uncharacterized protein); CP533_0145 (Protein-S-isoprenylcysteine O-methyltransferase); CP533_3529 (Amino_oxidase domain-containing protein); CP533_4215 (Terpene cyclase); CP533_5187 (Uncharacterized protein); CP533_1159 (Uncharacterized protein); CP533_1753 (Phosphomevalonate kinase)
